Pathway: Pinene, camphor and geraniol degradation - Kolteria novifilia
KEGG pathway knv00907
Organism: Kolteria novifilia (Prokaryotes > Bacteria > Planctomycetota > Kolteria)
The steps and any description are KEGG's general ones. This genome's genes are matched to them by orthology.
Only part of this genome's gene assignments is listed here.
Class: Metabolism > Metabolism of terpenoids and polyketides

Reactions
- Geraniol => Geranial. Geraniol + NADP+ <=> Geranial + NADPH + H+ (R03581, EC 1.1.1.183). Catalysed by alcohol/geraniol dehydrogenase (NADP+): ahr (Pan216_01010).
- 7-Methyl-3-oxo-6-octenoyl-CoA => 5-Methylhex-4-enoyl-CoA. 7-Methyl-3-oxo-6-octenoyl-CoA + CoA <=> 5-Methylhex-4-enoyl-CoA + Acetyl-CoA (R08091, EC 2.3.1.16). Catalysed by acetyl-CoA acyltransferase: fadA (Pan216_41160).
- (2E)-5-Methylhexa-2,4-dienoyl-CoA => 3-Hydroxy-5-methylhex-4-enoyl-CoA. (2E)-5-Methylhexa-2,4-dienoyl-CoA + H2O <=> 3-Hydroxy-5-methylhex-4-enoyl-CoA (R08093, EC 4.2.1.17). Catalysed by 3-hydroxyacyl-CoA dehydrogenase / enoyl-CoA hydratase / 3-hydroxybutyryl-CoA epimerase: fadJ (Pan216_35980); 3-hydroxyacyl-CoA dehydrogenase / enoyl-CoA hydratase / 3-hydroxybutyryl-CoA epimerase / enoyl-CoA isomerase: fadB (Pan216_41170).
- 3-Hydroxy-5-methylhex-4-enoyl-CoA => 5-Methyl-3-oxo-4-hexenoyl-CoA. 3-Hydroxy-5-methylhex-4-enoyl-CoA + NAD+ <=> 5-Methyl-3-oxo-4-hexenoyl-CoA + NADH + H+ (R08094, EC 1.1.1.35). Catalysed by 3-hydroxyacyl-CoA dehydrogenase / enoyl-CoA hydratase / 3-hydroxybutyryl-CoA epimerase: fadJ; 3-hydroxyacyl-CoA dehydrogenase / enoyl-CoA hydratase / 3-hydroxybutyryl-CoA epimerase / enoyl-CoA isomerase: fadB.
- 5-Methyl-3-oxo-4-hexenoyl-CoA => 3-Methylcrotonyl-CoA. 5-Methyl-3-oxo-4-hexenoyl-CoA + CoA <=> 3-Methylcrotonyl-CoA + Acetyl-CoA (R08095, EC 2.3.1.16). Catalysed by acetyl-CoA acyltransferase: fadA.
- cis-2-Methyl-5-isopropylhexa-2,5-dienoyl-CoA => 3-Hydroxy-2,6-dimethyl-5-methylene-heptanoyl-CoA. cis-2-Methyl-5-isopropylhexa-2,5-dienoyl-CoA + H2O <=> 3-Hydroxy-2,6-dimethyl-5-methylene-heptanoyl-CoA (R06411, EC 4.2.1.17). Catalysed by 3-hydroxyacyl-CoA dehydrogenase / enoyl-CoA hydratase / 3-hydroxybutyryl-CoA epimerase: fadJ; 3-hydroxyacyl-CoA dehydrogenase / enoyl-CoA hydratase / 3-hydroxybutyryl-CoA epimerase / enoyl-CoA isomerase: fadB.
- trans-2-Methyl-5-isopropylhexa-2,5-dienoyl-CoA => 3-Hydroxy-2,6-dimethyl-5-methylene-heptanoyl-CoA. trans-2-Methyl-5-isopropylhexa-2,5-dienoyl-CoA + H2O <=> 3-Hydroxy-2,6-dimethyl-5-methylene-heptanoyl-CoA (R06412, EC 4.2.1.17). Catalysed by 3-hydroxyacyl-CoA dehydrogenase / enoyl-CoA hydratase / 3-hydroxybutyryl-CoA epimerase: fadJ; 3-hydroxyacyl-CoA dehydrogenase / enoyl-CoA hydratase / 3-hydroxybutyryl-CoA epimerase / enoyl-CoA isomerase: fadB.
- Nerol => cis-Citral. Nerol + NADP+ <=> cis-Citral + NADPH + H+ (R08083, EC 1.1.1.183). Catalysed by alcohol/geraniol dehydrogenase (NADP+): ahr.
